Organism: Maribacter algicola. Proteins placed by automatic annotation (unreviewed entries).

Sub-pathway: heme O from protoheme
Step 1 of 1: heme o synthase (EC 2.5.1.141). Genes: cyoE (DZC72_01955, A0A3R8RNN2)
  heme b + (2E,6E)-farnesyl diphosphate + H2O = Fe(II)-heme o + diphosphate [RHEA:28070]

Pathway: heme O biosynthesis (porphyrin-containing compound metabolism) in Maribacter algicola.
